Protein translocation > endoplasmic reticulum > co-translational insertion system > SRP (signal recognition particle) complex > component SRP14
Oryza brachyantha, MapMan bin assignment (PLAZA 5.0)

Identifier: 23.3.1.1.4
Parent bin: Protein translocation > endoplasmic reticulum > co-translational insertion system > SRP (signal recognition particle) complex

Genes assigned to this bin (1):
- OB04G32760
